Riboflavin, FMN and FAD biosynthesis in Amborella trichopoda

Organism: Amborella trichopoda. PlantSEED functional roles with their genes and reactions; genes were assigned by protein similarity to curated Arabidopsis enzymes.

GTP cyclohydrolase II (EC 3.5.4.25)
  genes: evm_27.model.AmTr_v1.0_scaffold00008.133, evm_27.model.AmTr_v1.0_scaffold00145.20
  3 H2O + GTP => PPi + Formate + 2 H+ + 2,5-Diamino-6-(5'-phosphoribosylamino)-4-pyrimidineone
Diaminohydroxyphosphoribosylaminopyrimidine deaminase (EC 3.5.4.26)
  genes: evm_27.model.AmTr_v1.0_scaffold00009.211, evm_27.model.AmTr_v1.0_scaffold00001.89, evm_27.model.AmTr_v1.0_scaffold00043.91, evm_27.model.AmTr_v1.0_scaffold00043.90
  H2O + H+ + 2,5-Diamino-6-(5'-phosphoribosylamino)-4-pyrimidineone => NH3 + 5-Amino-6--5-phosphoribosylaminouracil
5-amino-6-(5-phosphoribosylamino)uracil reductase (EC 1.1.1.193)
  genes: evm_27.model.AmTr_v1.0_scaffold00009.211, evm_27.model.AmTr_v1.0_scaffold00001.89, evm_27.model.AmTr_v1.0_scaffold00043.91, evm_27.model.AmTr_v1.0_scaffold00043.90
  NADP + 5-Amino-6--5-phosphoribitylaminouracil <=> NADPH + H+ + 5-Amino-6--5-phosphoribosylaminouracil
6,7-dimethyl-8-ribityllumazine synthase (EC 2.5.1.78)
  genes: evm_27.model.AmTr_v1.0_scaffold00066.88
  4--1-D-Ribitylamino-5-aminouracil + 3-4-dihydroxy-2-butanone4-phosphate => 2 H2O + Phosphate + 6-7-Dimethyl-8--1-D-ribityllumazine
Riboflavin synthase eubacterial/eukaryotic (EC 2.5.1.9)
  genes: evm_27.model.AmTr_v1.0_scaffold00095.93
  2 6-7-Dimethyl-8--1-D-ribityllumazine => Riboflavin + 4--1-D-Ribitylamino-5-aminouracil
Riboflavin kinase (EC 2.7.1.26)
  genes: evm_27.model.AmTr_v1.0_scaffold00039.124
  ATP + Riboflavin <=> ADP + FMN + H+
FMN adenylyltransferase (EC 2.7.7.2)
  genes: evm_27.model.AmTr_v1.0_scaffold00002.383
  ATP + FMN + H+ <=> PPi + FAD
FMN adenylyltransferase, type 2 eukaryotic (EC 2.7.7.2)
  genes: evm_27.model.AmTr_v1.0_scaffold00211.1
  ATP + FMN + H+ <=> PPi + FAD
FAD pyrophosphatase (EC 3.6.1.18)
  genes: evm_27.model.AmTr_v1.0_scaffold00044.54
  H2O + FAD => AMP + FMN + 2 H+
FMN hydrolase, high substrate specificity (EC 3.1.3.-)
  genes: evm_27.model.AmTr_v1.0_scaffold01848.1, evm_27.model.AmTr_v1.0_scaffold00049.20
  H2O + FMN => Phosphate + Riboflavin
3,4-dihydroxy-2-butanone 4-phosphate synthase (EC 4.1.99.12)
  genes: evm_27.model.AmTr_v1.0_scaffold00008.133, evm_27.model.AmTr_v1.0_scaffold00145.20
  D-Ribulose5-phosphate => Formate + H+ + 3-4-dihydroxy-2-butanone4-phosphate

Class: Cofactors

MetaCyc pathways covered: flavin biosynthesis I (bacteria and plants)